Base excision repair - Cupriavidus necator N-1
KEGG pathway cnc03410
Organism: Cupriavidus necator N-1 (Prokaryotes > Bacteria > Betaproteobacteria > Cupriavidus)
Genes are placed on KEGG's reference pathway by orthology. The organism may not use every step.
Class: Genetic Information Processing > Replication and repair

Genes
nth (CNE_1c10890): endonuclease III [K10773; EC 3.2.2.-, 4.2.99.18]
ung (CNE_1c32610): uracil-DNA glycosylase Ung [K03648; EC 3.2.2.27]
mutY (CNE_1c03960): A/G-specific adenine glycosylase MutY [K03575; EC 3.2.2.31]
mutM (CNE_1c03940): formamidopyrimidine-DNA glycosylase MutM [K10563; EC 3.2.2.23, 4.2.99.18]
mag (CNE_1c12270): DNA-3-methyladenine glycosylase 1 [K01247; EC 3.2.2.21]
pqqL (CNE_2c24610): periplasmic zinc protease PqqL [K13529; EC 3.2.2.21]
tag (CNE_1c35080): DNA-3-methyladenine glycosylase 1 [K01246; EC 3.2.2.20]
CNE_1c20430: DNA polymerase bacteriophage-type,uracil-DNA glycosylase superfamily [K21929; EC 3.2.2.27]
exoA (CNE_1c02090): exodeoxyribonuclease III [K01142; EC 3.1.11.2]
xthA (CNE_1c13940): exodeoxyribonuclease III [K01142; EC 3.1.11.2]
polA (CNE_1c26380): DNA polymerase I [K02335; EC 2.7.7.7]
recJ (CNE_1c11150): single-stranded-DNA-specific exonuclease RecJ [K07462; EC 3.1.-.-]
ligA (CNE_1c19980): DNA ligase LigA [K01972; EC 6.5.1.2]
